One subsystem of EMBL GEMs Vibrio mangrovi CECT 7927, a genome-scale metabolic model of Vibrio mangrovi CECT 7927: 21 reactions and 17 genes.
The model file names no subsystems; reactions are grouped by the subsystem or pathway that their identifiers have in BiGG, VMH, KEGG or MetaCyc, so a group may be only a fragment of its pathway.

reaction | equation | compartment | EC | gene rule | PMID
Homoserine O trans acetylase | Acetyl-CoA + L-Homoserine <=> CoA + O Acetyl L homoserine | cytosol | 2.3.1.31 | - | -
O acetylhomoserine  thiol  lyase | Hydrogen sulfide + O Acetyl L homoserine => Acetate + H+ + L-Homocysteine | cytosol | 2.5.1.49 | WP_087479463.1 | -
Adenosylhomocysteinase | S-Adenosyl-L-homocysteine + H2O <=> Adenosine + L-Homocysteine | cytosol | 3.3.1.1 | WP_087480173.1 | -
Homocysteine S-methyltransferase | S-Adenosyl-L-methionine + L-Homocysteine => S-Adenosyl-L-homocysteine + H+ + L-Methionine | cytosol | 2.1.1.10 | WP_087482951.1 | -
S-adenosylhomocysteine nucleosidase | S-Adenosyl-L-homocysteine + H2O => Adenine + S-Ribosyl-L-homocysteine | cytosol | 3.2.2.9 | WP_087479972.1 or WP_087480311.1 | -
S-ribosylhomocysteine cleavage enzyme | S-Ribosyl-L-homocysteine => 4,5-dihydroxy-2,3-pentanedione + L-Homocysteine | cytosol | 4.4.1.21 | WP_087480267.1 | -
4,5-dihydroxy-2,3-pentanedione cyclization (spontaneous) | 4,5-dihydroxy-2,3-pentanedione => H2O + 4-hydroxy-5-methyl-3(2H)-furanone | cytosol | - | none (spontaneous) | -
Methionine synthase | 5-Methyltetrahydrofolate + L-Homocysteine => H+ + L-Methionine + 5,6,7,8-Tetrahydrofolate | cytosol | 2.1.1.13 | WP_087479460.1 or WP_087482424.1 | -
Methionine adenosyltransferase | ATP + H2O + L-Methionine => S-Adenosyl-L-methionine + Phosphate + Diphosphate | cytosol | 2.5.1.6 | WP_087482538.1 | -
Methionine g lyase | H2O + L-Methionine => 2-Oxobutanoate + Ammonium + Methanethiol | cytosol | 4.4.1.11 | WP_087479463.1 | -
Methionine oxidation (spontaneous) | Hydrogen peroxide + L-Methionine => H2O + L-Methionine Sulfoxide | cytosol | - | none (spontaneous) | -
L-methionine-S-oxide reductase | L-Methionine Sulfoxide + Reduced thioredoxin => H2O + L-Methionine + Oxidized thioredoxin | cytosol | 1.8.4.14 | (WP_087481143.1 and WP_087482332.1) or (WP_087481663.1 and WP_087482332.1) | -
Methionine oxidation 2 (spontaneous) | Hydrogen peroxide + L-Methionine => H2O + L-methionine-R-sulfoxide | cytosol | - | none (spontaneous) | -
L-methionine-R-sulfoxide reductase | L-methionine-R-sulfoxide + Reduced thioredoxin => H2O + L-Methionine + Oxidized thioredoxin | cytosol | 1.8.4.14 | (WP_087479619.1 and WP_087481143.1) or (WP_087479619.1 and WP_087481663.1) | -
METS | 5-Methyltetrahydrofolate + L-Homocysteine => L-Methionine + 5,6,7,8-Tetrahydrofolate | cytosol | 2.1.1.13 | WP_087479460.1 or WP_087482424.1 | -
Metb1 | L-Cysteine + O Acetyl L homoserine => Acetate + L-Cystathionine + H+ | cytosol | 2.5.1.48 | WP_087479463.1 | -
Cystathionine b-lyase | L-Cystathionine + H2O => L-Homocysteine + Ammonium + Pyruvate | cytosol | 4.4.1.8 | WP_087479408.1 or WP_087479463.1 or WP_087481105.1 | -
Homoserine O-succinyltransferase | L-Homoserine + Succinyl-CoA => CoA + O-Succinyl-L-homoserine | cytosol | 2.3.1.46 | WP_087479056.1 | -
O-succinylhomoserine lyase (L-cysteine) | L-Cysteine + O-Succinyl-L-homoserine => L-Cystathionine + H+ + Succinate | cytosol | 2.5.1.48 | WP_087479463.1 or WP_087482857.1 | -
O-succinylhomoserine lyase (H2S) | Hydrogen sulfide + O-Succinyl-L-homoserine => H+ + L-Homocysteine + Succinate | cytosol | 2.5.1.48 | WP_087479463.1 | -
O succinylhomoserine lyase  elimination   reversible | H2O + O-Succinyl-L-homoserine => 2-Oxobutanoate + H+ + Ammonium + Succinate | cytosol | 4.2.99.9 | WP_087479463.1 | -

Genes: WP_087480173.1, WP_087479972.1, WP_087480311.1, WP_087479463.1, WP_087479408.1, WP_087481105.1, WP_087482951.1, WP_087479056.1, WP_087482538.1, WP_087479460.1, WP_087482424.1, WP_087481143.1, WP_087482332.1, WP_087481663.1, WP_087479619.1, WP_087480267.1, WP_087482857.1

Subsystem: Methionine Metabolism